EMBL GEMs Sphingopyxis fribergensis Kp5 2: Carbohydrates and related molecules
Organism: Sphingopyxis fribergensis Kp5 2
9 reactions and 4 genes.
The model file names no subsystems; reactions are grouped by the subsystem or pathway that their identifiers have in BiGG, VMH, KEGG or MetaCyc, so a group may be only a fragment of its pathway.

1. Aldehyde dehydrogenase  propanal  NAD (ALDD3)
   H2O + Nicotinamide adenine dinucleotide + Propanal -> 2 H+ + Nicotinamide adenine dinucleotide - reduced + Propionate (n-C3:0)  (cytosol)
   Genes: WP_040110215.1

2. Aldehyde dehydrogenase  aminoacetaldehyde  NAD (ALDD31_1)
   H2O + Nicotinamide adenine dinucleotide + Aminoacetaldehyde -> Glycine + H+ + Nicotinamide adenine dinucleotide - reduced  (cytosol)
   Genes: WP_040110215.1

3. Aldehyde dehydrogenase  hexanal  NAD (ALDD6), EC 1.2.1.3, 1.2.1.36, 1.2.1.48
   H2O + Nicotinamide adenine dinucleotide + Hexanal -> 2 H+ + Hexanoate (n-C6:0) + Nicotinamide adenine dinucleotide - reduced  (cytosol)
   Genes: WP_040110215.1

4. FORAMD, EC 3.5.1.49
   H2O + Formamide -> Formate + Ammonium  (cytosol)
   Genes: WP_081997560.1

5. Glyoxalate carboligase (GLXCBL), EC 4.1.1.47
   2 Glyoxylate + H+ -> CO2 + 2 Hydroxy 3 oxopropanoate  (cytosol)

6. 2 hydroxy 3 oxopropionate reductase  NAD (HOXPRx), EC 1.1.1, 1.1.1.60
   (R)-Glycerate + Nicotinamide adenine dinucleotide <-> H+ + Nicotinamide adenine dinucleotide - reduced + 2 Hydroxy 3 oxopropanoate  (cytosol)
   Genes: WP_052208424.1

7. Inositol catabolic reactions  lumped (INSCR)
   ATP + 2-Inosose -> ADP + Dihydroxyacetone phosphate + 2 H+ + Malonate semialdehyde  (cytosol)

8. Maltodextrin glucosidase  dextrin (MLTG6)
   2 H2O + Dextrin -> 2 D-Glucose  (cytosol)
   Genes: WP_052208226.1

9. B phosphoglucomutase (PGMT_B), EC 5.4.2.6
   Beta D glucose 6 phosphate <-> Beta D Glucose 1 phosphate  (cytosol)